L-lysine biosynthesis via AAA pathway in Thermothelomyces thermophilus ATCC 42464

Class: Amino-acid biosynthesis. Proteins placed by automatic annotation (unreviewed entries).

Sub-pathway: L-alpha-aminoadipate from 2-oxoglutarate
Step 1 of 5: homocitrate synthase (EC 2.3.3.14). Genes: MYCTH_2307131 (G2QFA1)
  acetyl-CoA + 2-oxoglutarate + H2O = (2R)-homocitrate + CoA + H(+) [RHEA:12929]
Step 3 of 5: homoaconitate hydratase (EC 4.2.1.36). Genes: MYCTH_2301648 (G2Q9U8)
  (2R,3S)-homoisocitrate = cis-homoaconitate + H2O [RHEA:15485]

Sub-pathway: L-lysine from L-alpha-aminoadipate (fungal route)
Step 1 of 3: L-2-aminoadipate reductase (EC 1.2.1.95); L-aminoadipate-semialdehyde dehydrogenase (EC 1.2.1.31). Genes: MYCTH_2295392 (G2Q4K6)
  (S)-2-amino-6-oxohexanoate + AMP + diphosphate + NADP(+) = L-2-aminoadipate + NADPH + ATP + H(+) [RHEA:46936]
  (S)-2-amino-6-oxohexanoate + NADP(+) + H2O = L-2-aminoadipate + NADPH + 2 H(+) [RHEA:12304]
  (S)-2-amino-6-oxohexanoate + NAD(+) + H2O = L-2-aminoadipate + NADH + 2 H(+) [RHEA:12308]
Step 3 of 3: saccharopine dehydrogenase (NAD(+), L-lysine-forming) (EC 1.5.1.7). Genes: MYCTH_2088454 (G2Q0Y7)
  L-saccharopine + NAD(+) + H2O = L-lysine + 2-oxoglutarate + NADH + H(+) [RHEA:12440]
